Organism: Zoysia japonica ssp. nagirizaki
Source: MapMan bin assignment (PLAZA 5.0)

Genes assigned to this bin (8):
Zjn_sc00008.1.g07820.1.sm.mkhc, Zjn_sc00009.1.g11350.1.sm.mk, Zjn_sc00018.1.g00280.1.sm.mkhc, Zjn_sc00018.1.g00290.1.sm.mkhc, Zjn_sc00043.1.g00760.1.am.mk, Zjn_sc00047.1.g01900.1.sm.mkhc, Zjn_sc00107.1.g01550.1.am.mkhc, Zjn_sc00174.1.g00200.1.sm.mkhc

MapMan bin: Photosynthesis > CAM/C4 photosynthesis > phosphoenolpyruvate (PEP) carboxylase activity > PEP carboxylase
Identifier: 1.4.1.1
Parent bin: Photosynthesis > CAM/C4 photosynthesis > phosphoenolpyruvate (PEP) carboxylase activity
